Folate biosynthesis in unclassified Acidaminococcaceae (metagenomic species pangenome msp_0119)
Subsystem of Gut microbiome atlas model msp_0119, a genome-scale metabolic model of unclassified Acidaminococcaceae (metagenomic species pangenome msp_0119). It holds 13 reactions.
The model file names no subsystems; reactions are grouped by the subsystem or pathway that their identifiers have in BiGG, VMH, KEGG or MetaCyc, so a group may be only a fragment of its pathway.

1. GTP 7,8-8,9-dihydrolase, EC 3.5.4.16
   H2O + GTP => Formamidopyrimidine nucleoside triphosphate  (cytosol)

2. Formamidopyrimidine nucleoside triphosphate 7,8-8,9-dihydrolase, EC 3.5.4.16
   H2O + Formamidopyrimidine nucleoside triphosphate <=> Formate + H+ + 2,5-Diaminopyrimidine nucleoside triphosphate  (cytosol)

3. GTP 7,8-8,9-dihydrolase, EC 3.5.4.16, 6.-.-.-
   2,5-Diaminopyrimidine nucleoside triphosphate <=> 2,5-Diamino-6-(5'-triphosphoryl-3',4'-trihydroxy-2'-oxopentyl)- amino-4-oxopyrimidine  (cytosol)

4. 2-Amino-4-hydroxy-6-(erythro-1,2,3-trihydroxypropyl), EC 3.5.4.16
   2,5-Diamino-6-(5'-triphosphoryl-3',4'-trihydroxy-2'-oxopentyl)- amino-4-oxopyrimidine => H2O + 7,8-Dihydroneopterin 3'-triphosphate  (cytosol)

5. 2-Amino-4-hydroxy-6-(erythro-1,2,3-trihydroxypropyl), EC 4.2.3.12
   7,8-Dihydroneopterin 3'-triphosphate <=> H+ + Triphosphate + 6-Pyruvoyltetrahydropterin  (cytosol)

6. 2-Amino-4-hydroxy-6-(erythro-1,2,3-trihydroxypropyl), EC 3.1.3.1
   3 H2O + 7,8-Dihydroneopterin 3'-triphosphate => 3 Phosphate + 3 H+ + Dihydroneopterin  (cytosol)

7. 2-Amino-4-hydroxy-6-(D-erythro-1,2,3-trihydroxypropyl)-7,8-, EC 4.1.2.25
   Dihydroneopterin <=> Glycolaldehyde + 6-hydroxymethyl dihydropterin  (cytosol)

8. 2-Amino-4-hydroxy-6-hydroxymethyl-7,8-dihydropteridine:4-, EC 2.5.1.15
   ABEE + 6-hydroxymethyl dihydropterin => H2O + Dihydropteroate  (cytosol)

9. 7,8-dihydropteroate:L-glutamate ligase (ADP-forming), EC 6.3.2.12, 6.3.2.17
   ATP + L-Glutamate + Dihydropteroate => ADP + Phosphate + H+ + Dihydrofolate  (cytosol)

10. ATP:2-amino-4-hydroxy-6-hydroxymethyl-7,8-dihydropteridine, EC 2.7.6.3
   ATP + 6-hydroxymethyl dihydropterin => AMP + 2-Amino-4-hydroxy-6-hydroxymethyl-7-8-dihydropteridinediphosphate  (cytosol)

11. 2-Amino-4-hydroxy-6-hydroxymethyl-7,8-dihydropteridine-, EC 2.5.1.15
   ABEE + 2-Amino-4-hydroxy-6-hydroxymethyl-7-8-dihydropteridinediphosphate => PPi + Dihydropteroate  (cytosol)

12. chorismate:L-glutamine aminotransferase, EC 2.6.1.85
   L-Glutamine + Chorismate => L-Glutamate + ADC  (cytosol)

13. Tetrahydrofolate:L-glutamate gamma-ligase (ADP-forming), EC 6.3.2.17
   ATP + L-Glutamate + Tetrahydrofolate => ADP + Phosphate + H+ + THF-L-glutamate  (cytosol)